# Solute transport > carrier-mediated transport (part 1 of 2)

Organism: Digitaria exilis
Source: MapMan bin assignment (PLAZA 5.0)

Solute transport > carrier-mediated transport > DMT superfamily (304):
Dexi1A01G0000480, Dexi1A01G0000510, Dexi1A01G0001050, Dexi1A01G0007390, Dexi1A01G0014480, Dexi1A01G0015400, Dexi1A01G0017990, Dexi1A01G0019760, Dexi1A01G0020980, Dexi1A01G0024450, Dexi1A01G0024460, Dexi1A01G0028120, Dexi1B01G0000370, Dexi1B01G0000400, Dexi1B01G0000410, Dexi1B01G0000980, Dexi1B01G0007200, Dexi1B01G0013610, Dexi1B01G0014450, Dexi1B01G0016810, Dexi1B01G0018460, Dexi1B01G0019580, Dexi1B01G0022700, Dexi1B01G0027350, Dexi2A01G0010820,
Dexi2A01G0010830, Dexi2A01G0010850, Dexi2A01G0010860, Dexi2A01G0010870, Dexi2A01G0014280, Dexi2A01G0014290, Dexi2A01G0014340, Dexi2A01G0018010, Dexi2A01G0018020, Dexi2A01G0018040, Dexi2A01G0018050, Dexi2A01G0018060, Dexi2A01G0018070, Dexi2A01G0018080, Dexi2A01G0020140, Dexi2A01G0020150, Dexi2A01G0020160, Dexi2A01G0026820, Dexi2A01G0028410, Dexi2A01G0028440, Dexi2A01G0028450, Dexi2A01G0031290, Dexi2A01G0032310, Dexi2A01G0037550, Dexi2B01G0010160,
Dexi2B01G0010170, Dexi2B01G0010190, Dexi2B01G0010200, Dexi2B01G0010210, Dexi2B01G0013260, Dexi2B01G0013270, Dexi2B01G0013280, Dexi2B01G0013330, Dexi2B01G0016940, Dexi2B01G0016950, Dexi2B01G0016960, Dexi2B01G0016970, Dexi2B01G0016980, Dexi2B01G0016990, Dexi2B01G0018960, Dexi2B01G0018970, Dexi2B01G0018980, Dexi2B01G0018990, Dexi2B01G0024380, Dexi2B01G0025470, Dexi2B01G0027230, Dexi2B01G0027270, Dexi2B01G0027280, Dexi2B01G0030180, Dexi2B01G0031090,
Dexi2B01G0036570, Dexi3A01G0002200, Dexi3A01G0006840, Dexi3A01G0008190, Dexi3A01G0008200, Dexi3A01G0008210, Dexi3A01G0008220, Dexi3A01G0008230, Dexi3A01G0008240, Dexi3A01G0009160, Dexi3A01G0009610, Dexi3A01G0012980, Dexi3A01G0019140, Dexi3A01G0020070, Dexi3A01G0022390, Dexi3A01G0023000, Dexi3A01G0023470, Dexi3A01G0024070, Dexi3A01G0030030, Dexi3A01G0030470, Dexi3A01G0030530, Dexi3A01G0030540, Dexi3A01G0030550, Dexi3A01G0030560, Dexi3A01G0030570,
Dexi3A01G0030580, Dexi3A01G0030590, Dexi3A01G0030940, Dexi3B01G0002220, Dexi3B01G0006830, Dexi3B01G0008230, Dexi3B01G0008240, Dexi3B01G0008250, Dexi3B01G0008260, Dexi3B01G0008270, Dexi3B01G0008280, Dexi3B01G0008290, Dexi3B01G0009270, Dexi3B01G0009720, Dexi3B01G0013260, Dexi3B01G0019590, Dexi3B01G0020690, Dexi3B01G0023120, Dexi3B01G0023730, Dexi3B01G0024150, Dexi3B01G0024770, Dexi3B01G0031830, Dexi3B01G0031910, Dexi3B01G0031920, Dexi3B01G0031930,
Dexi3B01G0031940, Dexi3B01G0031950, Dexi3B01G0031960, Dexi3B01G0031970, Dexi3B01G0031980, Dexi3B01G0032000, Dexi3B01G0032410, Dexi4A01G0000370, Dexi4A01G0000450, Dexi4A01G0000460, Dexi4A01G0000470, Dexi4A01G0000530, Dexi4A01G0000540, Dexi4A01G0006570, Dexi4A01G0007690, Dexi4A01G0010260, Dexi4A01G0016300, Dexi4A01G0018130, Dexi4A01G0021080, Dexi4A01G0023050, Dexi4A01G0023480, Dexi4B01G0000430, Dexi4B01G0000510, Dexi4B01G0000520, Dexi4B01G0000630,
Dexi4B01G0000640, Dexi4B01G0004190, Dexi4B01G0008010, Dexi4B01G0010600, Dexi4B01G0016090, Dexi4B01G0017720, Dexi4B01G0020520, Dexi4B01G0022560, Dexi5A01G0000310, Dexi5A01G0009200, Dexi5A01G0013970, Dexi5A01G0017070, Dexi5A01G0024770, Dexi5A01G0029950, Dexi5A01G0033850, Dexi5A01G0034470, Dexi5A01G0035470, Dexi5A01G0039190, Dexi5B01G0000300, Dexi5B01G0005170, Dexi5B01G0009640, Dexi5B01G0014120, Dexi5B01G0017410, Dexi5B01G0024990, Dexi5B01G0030260,
Dexi5B01G0034000, Dexi5B01G0034540, Dexi5B01G0035470, Dexi5B01G0038910, Dexi6A01G0000450, Dexi6A01G0005710, Dexi6A01G0006160, Dexi6A01G0006820, Dexi6A01G0006860, Dexi6A01G0009610, Dexi6A01G0011450, Dexi6A01G0021440, Dexi6B01G0000270, Dexi6B01G0004270, Dexi6B01G0005320, Dexi6B01G0005610, Dexi6B01G0008420, Dexi6B01G0009510, Dexi6B01G0010110, Dexi6B01G0020450, Dexi7A01G0001260, Dexi7A01G0003980, Dexi7A01G0003990, Dexi7A01G0004000, Dexi7A01G0006270,
Dexi7A01G0009960, Dexi7A01G0016990, Dexi7A01G0017000, Dexi7A01G0019380, Dexi7A01G0020920, Dexi7A01G0023920, Dexi7A01G0024140, Dexi7A01G0024280, Dexi7B01G0002170, Dexi7B01G0004940, Dexi7B01G0004950, Dexi7B01G0007200, Dexi7B01G0009760, Dexi7B01G0010860, Dexi7B01G0011600, Dexi7B01G0017610, Dexi7B01G0017620, Dexi7B01G0020190, Dexi7B01G0024490, Dexi7B01G0024700, Dexi7B01G0024800, Dexi8A01G0001750, Dexi8A01G0006270, Dexi8A01G0007470, Dexi8A01G0007740,
Dexi8A01G0007750, Dexi8A01G0009160, Dexi8A01G0010150, Dexi8A01G0010160, Dexi8A01G0010270, Dexi8B01G0001630, Dexi8B01G0005400, Dexi8B01G0006480, Dexi8B01G0006720, Dexi8B01G0009090, Dexi8B01G0009100, Dexi8B01G0009210, Dexi9A01G0015810, Dexi9A01G0019540, Dexi9A01G0020420, Dexi9A01G0022090, Dexi9A01G0024300, Dexi9A01G0026710, Dexi9A01G0032290, Dexi9A01G0033690, Dexi9A01G0033710, Dexi9A01G0033720, Dexi9A01G0033750, Dexi9A01G0033760, Dexi9A01G0037640,
Dexi9A01G0038960, Dexi9A01G0040700, Dexi9A01G0040780, Dexi9A01G0040790, Dexi9A01G0040810, Dexi9A01G0043010, Dexi9A01G0044770, Dexi9A01G0044780, Dexi9A01G0047010, Dexi9A01G0048990, Dexi9B01G0012600, Dexi9B01G0019140, Dexi9B01G0019960, Dexi9B01G0021500, Dexi9B01G0022340, Dexi9B01G0023170, Dexi9B01G0023850, Dexi9B01G0025590, Dexi9B01G0031050, Dexi9B01G0032520, Dexi9B01G0032530, Dexi9B01G0032540, Dexi9B01G0032550, Dexi9B01G0032560, Dexi9B01G0036580,
Dexi9B01G0037940, Dexi9B01G0037950, Dexi9B01G0039820, Dexi9B01G0039830, Dexi9B01G0039890, Dexi9B01G0039900, Dexi9B01G0039910, Dexi9B01G0042400, Dexi9B01G0042410, Dexi9B01G0043410, Dexi9B01G0044080, Dexi9B01G0044090, Dexi9B01G0044100, Dexi9B01G0044120, Dexi9B01G0046400, Dexi9B01G0048450, DexiUA01G0002470, DexiUA01G0002670, DexiUA01G0003160, DexiUA01G0007150, DexiUA01G0009440, DexiUA01G0011280, DexiUA01G0013130, DexiUA01G0018120, DexiUA01G0020140,
DexiUA01G0020850, DexiUA01G0022780, DexiUA01G0023070, DexiUA01G0023080

Solute transport > carrier-mediated transport > OPT family (50):
- Dexi1A01G0001230
- Dexi1A01G0021220
- Dexi1A01G0022030
- Dexi1A01G0022040
- Dexi1A01G0022050
- Dexi1A01G0024000
- Dexi1A01G0024010
- Dexi1B01G0001130
- Dexi1B01G0001140
- Dexi1B01G0001150
- Dexi1B01G0019780
- Dexi1B01G0020640
- Dexi1B01G0020680
- Dexi1B01G0020700
- Dexi1B01G0023050
- Dexi1B01G0023060
- Dexi1B01G0023070
- Dexi4A01G0001410
- Dexi4B01G0001560
- Dexi4B01G0001720
- Dexi5A01G0000340
- Dexi5A01G0031400
- Dexi5B01G0000330
- Dexi5B01G0031630
- Dexi6A01G0010880
- Dexi6A01G0015720
- Dexi6B01G0009040
- Dexi6B01G0015620
- Dexi7A01G0004710
- Dexi7A01G0013110
- Dexi7A01G0013120
- Dexi7A01G0013130
- Dexi7A01G0014150
- Dexi7A01G0014160
- Dexi7A01G0017460
- Dexi7A01G0022810
- Dexi7B01G0005580
- Dexi7B01G0013900
- Dexi7B01G0013910
- Dexi7B01G0015030
- Dexi7B01G0015040
- Dexi7B01G0018130
- Dexi7B01G0019070
- Dexi7B01G0023520
- Dexi9A01G0008600
- Dexi9B01G0008180
- DexiUA01G0025190
- DexiUA01G0027840
- DexiUA01G0027850
- DexiUA01G0027890

Solute transport > carrier-mediated transport > ZIP family (39):
Dexi3A01G0013900 Dexi7A01G0018500 Dexi2A01G0008010 Dexi3B01G0021760 Dexi2B01G0007320 Dexi1A01G0007830 Dexi9B01G0014530 Dexi3B01G0012830 Dexi4B01G0015590 Dexi9B01G0031450 Dexi9B01G0031470 Dexi3A01G0012650 Dexi1A01G0007890 Dexi9A01G0014110 Dexi1B01G0015020 Dexi6A01G0016760 Dexi6B01G0014310 Dexi5B01G0022000 Dexi7A01G0014760 Dexi3A01G0021180 Dexi4A01G0015660 Dexi1A01G0007920 Dexi9A01G0032680 Dexi9A01G0014120 Dexi9B01G0014510
Dexi1B01G0007630 Dexi1A01G0016150 Dexi3B01G0014160 Dexi6B01G0006260 Dexi7B01G0019280 Dexi3B01G0021770 Dexi9B01G0014540 Dexi5A01G0021900 Dexi9A01G0032640 Dexi6A01G0016750 Dexi1A01G0022770 Dexi6A01G0007570 Dexi3A01G0021190 Dexi1B01G0021630

Solute transport > carrier-mediated transport > VIT family (9):
Dexi2A01G0016900, Dexi2B01G0015870, Dexi4B01G0000200, Dexi7A01G0009020, Dexi7A01G0009030, Dexi7B01G0009920, Dexi7B01G0009930, Dexi8A01G0003960, Dexi8B01G0003380

Solute transport > carrier-mediated transport > solute transporter (MTCC) (116):
Dexi1A01G0001710, Dexi1A01G0008310, Dexi1A01G0008370, Dexi1A01G0008430, Dexi1A01G0009810, Dexi1A01G0022660, Dexi1A01G0025540, Dexi1A01G0028190, Dexi1B01G0001640, Dexi1B01G0007960, Dexi1B01G0008010, Dexi1B01G0008060, Dexi1B01G0009340, Dexi1B01G0021430, Dexi1B01G0024420, Dexi1B01G0027280, Dexi2A01G0010070, Dexi2A01G0019440, Dexi2A01G0022050, Dexi2A01G0025510, Dexi2B01G0009410, Dexi2B01G0018230, Dexi2B01G0020520, Dexi2B01G0024120, Dexi3A01G0007660,
Dexi3A01G0013010, Dexi3A01G0015190, Dexi3A01G0017790, Dexi3A01G0025000, Dexi3A01G0026550, Dexi3A01G0031520, Dexi3B01G0000130, Dexi3B01G0007600, Dexi3B01G0013290, Dexi3B01G0015420, Dexi3B01G0018200, Dexi3B01G0025630, Dexi3B01G0027380, Dexi3B01G0032890, Dexi4A01G0007740, Dexi4A01G0016710, Dexi4B01G0008060, Dexi4B01G0016510, Dexi4B01G0016620, Dexi5A01G0001190, Dexi5A01G0001230, Dexi5A01G0012040, Dexi5A01G0014990, Dexi5A01G0016380, Dexi5A01G0017820,
Dexi5A01G0024810, Dexi5A01G0037920, Dexi5A01G0039840, Dexi5B01G0001220, Dexi5B01G0001250, Dexi5B01G0007430, Dexi5B01G0012370, Dexi5B01G0015150, Dexi5B01G0016690, Dexi5B01G0018200, Dexi5B01G0025030, Dexi5B01G0037770, Dexi5B01G0039510, Dexi6A01G0010790, Dexi6A01G0012440, Dexi6A01G0012450, Dexi6B01G0010670, Dexi6B01G0017240, Dexi7A01G0007990, Dexi7A01G0008050, Dexi7A01G0008060, Dexi7B01G0000130, Dexi7B01G0008870, Dexi7B01G0008910, Dexi8A01G0000130,
Dexi8A01G0005520, Dexi8A01G0018470, Dexi8B01G0000130, Dexi8B01G0004690, Dexi8B01G0016610, Dexi8B01G0016880, Dexi9A01G0001160, Dexi9A01G0008440, Dexi9A01G0008450, Dexi9A01G0009830, Dexi9A01G0018060, Dexi9A01G0028180, Dexi9A01G0028190, Dexi9A01G0038390, Dexi9A01G0038680, Dexi9A01G0040210, Dexi9A01G0040390, Dexi9A01G0040530, Dexi9A01G0042440, Dexi9A01G0043110, Dexi9A01G0044620, Dexi9A01G0048380, Dexi9A01G0048390, Dexi9B01G0001070, Dexi9B01G0008020,
Dexi9B01G0009460, Dexi9B01G0017730, Dexi9B01G0027070, Dexi9B01G0037330, Dexi9B01G0037610, Dexi9B01G0039320, Dexi9B01G0039480, Dexi9B01G0039610, Dexi9B01G0041560, Dexi9B01G0042310, Dexi9B01G0043880, Dexi9B01G0047790, Dexi9B01G0047810, DexiUA01G0003190, DexiUA01G0004700, DexiUA01G0027100

Solute transport > carrier-mediated transport > maltose transporter (MEX) (2):
Dexi7A01G0017920, Dexi7B01G0018570

Solute transport > carrier-mediated transport > anion channel / anion:proton antiporter (CLC) (21):
- Dexi1A01G0016600
- Dexi1A01G0017220
- Dexi1A01G0025660
- Dexi1B01G0015530
- Dexi1B01G0016080
- Dexi1B01G0024530
- Dexi3A01G0029160
- Dexi3B01G0030350
- Dexi5A01G0024610
- Dexi5A01G0024620
- Dexi5A01G0034070
- Dexi5B01G0024830
- Dexi5B01G0034200
- Dexi6A01G0017320
- Dexi6B01G0015910
- Dexi7A01G0007310
- Dexi7A01G0020840
- Dexi7B01G0008260
- Dexi7B01G0021540
- Dexi9A01G0012470
- Dexi9B01G0015880

Solute transport > carrier-mediated transport > nucleoside transporter (ENT) (12):
- Dexi6B01G0009180
- Dexi2B01G0028890
- Dexi6A01G0011080
- Dexi2B01G0028910
- Dexi2A01G0029950
- Dexi2B01G0028900
- DexiUA01G0015330
- Dexi6B01G0009170
- Dexi2A01G0029970
- Dexi6A01G0011090
- DexiUA01G0008870
- Dexi2A01G0029960

Solute transport > carrier-mediated transport > phosphate transporter (PHT2) (2):
Dexi1A01G0019080, Dexi1B01G0017710

Solute transport > carrier-mediated transport > glycerate:glycolate transporter (PLGG1) (2):
Dexi9A01G0027740 Dexi9B01G0026660

Solute transport > carrier-mediated transport > potassium/sodium cation transporter (HKT) (6):
- Dexi4B01G0021960
- Dexi7A01G0018290
- Dexi5A01G0014280
- Dexi7B01G0018940
- Dexi5B01G0014450
- Dexi4A01G0022610

Solute transport > carrier-mediated transport > MFS superfamily (532):
Dexi3A01G0030990, Dexi7B01G0000420, Dexi1A01G0032110, Dexi7B01G0011670, Dexi9A01G0027120, Dexi5A01G0010300, Dexi8B01G0002750, Dexi2A01G0015100, Dexi9A01G0045750, Dexi1A01G0023710, Dexi8B01G0000390, Dexi5A01G0035800, Dexi7B01G0023850, Dexi7A01G0008480, Dexi9A01G0030250, Dexi6B01G0008710, Dexi5A01G0007010, Dexi8A01G0007280, Dexi4B01G0002530, Dexi2B01G0015230, Dexi4B01G0010180, Dexi3A01G0024040, Dexi9A01G0047750, Dexi9B01G0026000, Dexi6A01G0004420,
DexiUA01G0025730, Dexi2A01G0017880, Dexi9B01G0041620, Dexi8A01G0013880, Dexi3B01G0032480, Dexi9A01G0047000, Dexi2B01G0015260, Dexi7B01G0002490, Dexi3A01G0010170, Dexi7B01G0005520, Dexi5B01G0032900, Dexi7A01G0010870, Dexi1A01G0001030, Dexi7A01G0008510, Dexi6A01G0005850, DexiUA01G0010120, Dexi9B01G0002760, Dexi5A01G0033750, Dexi2A01G0003090, Dexi5A01G0010770, Dexi5B01G0033960, Dexi4B01G0023740, Dexi5B01G0013480, Dexi5B01G0011040, Dexi3B01G0032500,
Dexi4B01G0012890, Dexi2B01G0015280, Dexi7B01G0009310, Dexi5B01G0017780, DexiUA01G0009150, Dexi9A01G0023930, Dexi7A01G0001540, DexiUA01G0000280, Dexi5A01G0033780, Dexi9A01G0026400, Dexi2A01G0016270, Dexi2B01G0000360, Dexi1A01G0022160, Dexi9B01G0005190, Dexi5B01G0011050, Dexi7B01G0011660, Dexi5B01G0013400, Dexi4B01G0001840, Dexi4A01G0012840, Dexi9B01G0026160, Dexi4A01G0013960, Dexi6B01G0001870, Dexi9A01G0028960, Dexi2B01G0016530, Dexi9A01G0010890,
Dexi2A01G0025700, Dexi2A01G0031360, Dexi5A01G0013130, Dexi7B01G0002480, Dexi8B01G0007870, Dexi3B01G0024740, Dexi9A01G0026990, Dexi3A01G0006100, Dexi9B01G0031410, Dexi6A01G0010480, Dexi3B01G0033890, Dexi1A01G0011050, Dexi3B01G0024690, Dexi2A01G0006910, Dexi5A01G0021740, DexiUA01G0028110, Dexi4B01G0011080, Dexi1A01G0009990, Dexi8B01G0008240, Dexi3B01G0006050, Dexi2B01G0030260, Dexi1B01G0024240, Dexi8A01G0016120, Dexi9B01G0041990, Dexi4A01G0005920,
Dexi7B01G0005500, Dexi2B01G0005090, DexiUA01G0014410, Dexi4B01G0005100, Dexi6A01G0009340, Dexi1A01G0025360, Dexi3B01G0028230, Dexi8A01G0002010, Dexi3B01G0021660, Dexi4A01G0002720, Dexi9B01G0049430, Dexi5B01G0027920, Dexi2A01G0015000, Dexi9B01G0026020, Dexi7A01G0004650, Dexi7B01G0005530, Dexi7B01G0003570, Dexi9B01G0003850, Dexi1B01G0021530, Dexi7A01G0012280, Dexi1B01G0000960, Dexi7A01G0011470, Dexi5B01G0021780, Dexi3B01G0001980, Dexi7B01G0009270,
Dexi9B01G0020550, Dexi2A01G0007220, Dexi5B01G0024800, Dexi3B01G0028280, Dexi2B01G0029070, Dexi9B01G0026170, Dexi9A01G0049830, Dexi1A01G0016200, Dexi7A01G0011730, Dexi7A01G0001440, Dexi5A01G0007780, Dexi5A01G0016550, Dexi3B01G0024730, Dexi9A01G0042490, Dexi3A01G0006060, Dexi2A01G0010890, Dexi3A01G0006090, Dexi3A01G0003040, Dexi7A01G0008430, Dexi7A01G0001560, Dexi1B01G0023200, Dexi1B01G0000950, Dexi8A01G0009350, Dexi1B01G0010450, Dexi2A01G0031380,
Dexi3A01G0024030, Dexi5A01G0026940, Dexi9B01G0028210, DexiUA01G0016920, Dexi6A01G0010500, Dexi1A01G0004830, Dexi7A01G0010860, Dexi6B01G0004220, Dexi5A01G0033760, Dexi6A01G0011610, Dexi3B01G0015880, Dexi6B01G0011190, Dexi7A01G0017540, Dexi9B01G0028860, Dexi9B01G0021830, Dexi2A01G0016220, Dexi2B01G0013180, Dexi2B01G0031360, Dexi6A01G0010470, Dexi9B01G0024620, Dexi4A01G0006420, Dexi3B01G0038710, Dexi3B01G0023680, Dexi1B01G0016580, Dexi7A01G0016110,
Dexi5B01G0022350, Dexi5A01G0022230, Dexi3B01G0024720, Dexi2B01G0024630, Dexi2B01G0015220, Dexi7A01G0008370, Dexi5A01G0033740, Dexi9B01G0046310, Dexi6A01G0004570, Dexi9A01G0026960, Dexi8B01G0005040, Dexi1A01G0001020, Dexi4B01G0004960, Dexi7A01G0021770, Dexi3A01G0024010, Dexi5A01G0013210, Dexi9A01G0004170, Dexi2B01G0016830, Dexi2A01G0011160, Dexi9A01G0022110, Dexi3B01G0025880, Dexi7B01G0011640, Dexi9B01G0025290, Dexi8B01G0014400, Dexi9B01G0026150,
Dexi9B01G0021540, Dexi8A01G0013890, Dexi7A01G0013180, DexiUA01G0010430, Dexi2A01G0030130, Dexi8A01G0008980, Dexi3A01G0021090, Dexi9A01G0028980, Dexi9B01G0030080, Dexi7A01G0023180, Dexi9B01G0047080, Dexi5B01G0035800, Dexi9A01G0044250, Dexi8B01G0006910, Dexi9B01G0025980, Dexi5B01G0035790, Dexi3B01G0032440, Dexi7B01G0009200, Dexi5B01G0035780, Dexi4B01G0015860, Dexi5A01G0033710, Dexi2B01G0022350, Dexi5A01G0033810, Dexi1B01G0000910, Dexi1A01G0000980,
Dexi5B01G0033970, Dexi4B01G0014370, Dexi5A01G0017370, Dexi3B01G0032460, Dexi2B01G0006650, Dexi8A01G0003080, Dexi5A01G0012210, Dexi7B01G0020650, Dexi7A01G0023200, Dexi7A01G0010880, Dexi4A01G0016050, Dexi9A01G0041880, Dexi5A01G0033770, Dexi6A01G0008020, Dexi8B01G0012580, Dexi9A01G0027000, Dexi8A01G0006150, Dexi5B01G0000130, Dexi9B01G0041610, Dexi7A01G0004600, Dexi3A01G0027250, Dexi3B01G0023690, DexiUA01G0002740, Dexi5A01G0017480, Dexi5A01G0027760,
Dexi7B01G0009330, DexiUA01G0009510, Dexi9B01G0026040, Dexi9A01G0029390, Dexi8B01G0014390, Dexi9A01G0018200, Dexi7B01G0012240, Dexi3A01G0023970, Dexi3A01G0023990, Dexi8B01G0008250, Dexi9B01G0045020, Dexi9A01G0021000, Dexi9B01G0032270, Dexi2A01G0031400, Dexi5B01G0033920, Dexi8A01G0000370, Dexi2B01G0014110, Dexi7A01G0007220, Dexi9A01G0049260, Dexi9B01G0026580, Dexi7B01G0000450, Dexi3A01G0030970, Dexi2B01G0024300, Dexi5B01G0035810, Dexi9B01G0046300,
Dexi3B01G0024680, Dexi5B01G0007460, Dexi9B01G0027830, Dexi6A01G0002040, Dexi3B01G0023660, Dexi3B01G0006380, Dexi6A01G0019440, Dexi2B01G0002860, Dexi2B01G0010230, Dexi2A01G0031340, Dexi9B01G0024630, Dexi6B01G0006790, Dexi7A01G0008450, Dexi3A01G0000370, Dexi3B01G0028180, Dexi5B01G0031280, Dexi3B01G0001950, Dexi8B01G0014380, Dexi3A01G0022970, Dexi1B01G0021670, Dexi9B01G0023980, Dexi3B01G0003110, Dexi8A01G0009590, Dexi2A01G0031370, Dexi3B01G0010350,
DexiUA01G0019750, Dexi2A01G0022010, Dexi9A01G0027650, Dexi7A01G0008420, Dexi3A01G0023980, Dexi2A01G0024370, DexiUA01G0010450, Dexi2A01G0005810, Dexi5A01G0013140, Dexi5B01G0018120, Dexi5A01G0035810, Dexi7A01G0004660, Dexi7B01G0023870, Dexi3B01G0028190, Dexi3B01G0021650, Dexi5A01G0013240, Dexi3B01G0038530, Dexi3A01G0022960, Dexi7A01G0001570, Dexi9B01G0043540, Dexi2B01G0015270, Dexi3B01G0032430, Dexi5B01G0033890, Dexi8A01G0009340, Dexi2B01G0014020,
Dexi8A01G0008470, Dexi2A01G0013730, Dexi7A01G0013430, Dexi8A01G0003070, Dexi3A01G0031030, Dexi8B01G0014370, Dexi6A01G0012990, Dexi7A01G0010830, Dexi5B01G0010630, Dexi3A01G0027290, Dexi4A01G0015320, Dexi6B01G0005440, Dexi1B01G0004730, Dexi9A01G0027700, Dexi3A01G0032360, Dexi2B01G0006740, Dexi9A01G0017920, Dexi8A01G0008290, Dexi2B01G0030270, Dexi7A01G0008440, DexiUA01G0000990, Dexi7A01G0001550, Dexi2B01G0029080, Dexi5A01G0033790, Dexi9A01G0029980

Identifier: 24.2
Parent bin: Solute transport
Child terms with annotated genes: Solute transport > carrier-mediated transport > DMT superfamily (304); Solute transport > carrier-mediated transport > OPT family (50); Solute transport > carrier-mediated transport > ZIP family (39); Solute transport > carrier-mediated transport > VIT family (9); Solute transport > carrier-mediated transport > solute transporter (MTCC) (116); Solute transport > carrier-mediated transport > maltose transporter (MEX) (2); Solute transport > carrier-mediated transport > anion channel / anion:proton antiporter (CLC) (21); Solute transport > carrier-mediated transport > nucleoside transporter (ENT) (12); Solute transport > carrier-mediated transport > phosphate transporter (PHT2) (2); Solute transport > carrier-mediated transport > glycerate:glycolate transporter (PLGG1) (2); Solute transport > carrier-mediated transport > potassium/sodium cation transporter (HKT) (6); Solute transport > carrier-mediated transport > MFS superfamily (532); Solute transport > carrier-mediated transport > manganese/calcium cation transporter (BICAT) (9); Solute transport > carrier-mediated transport > fatty acid transporter (FAX) (3); Solute transport > carrier-mediated transport > MPC pyruvate carrier complex (8); Solute transport > carrier-mediated transport > plastidial nitrite transporter (NITR2) (2); Solute transport > carrier-mediated transport > plastidial iron permease (PIC1) (4); Solute transport > carrier-mediated transport > choline transporter (CHER/CTL1) (4); Solute transport > carrier-mediated transport > APC superfamily (308); Solute transport > carrier-mediated transport > MOP superfamily (133); Solute transport > carrier-mediated transport > BART superfamily (63); Solute transport > carrier-mediated transport > TOC superfamily (69); Solute transport > carrier-mediated transport > IT superfamily (30); Solute transport > carrier-mediated transport > CPA superfamily (52); Solute transport > carrier-mediated transport > CDF superfamily (40)
